Urea degradation in Tsukamurella pulmonis

Class: Nitrogen metabolism. Proteins placed by automatic annotation (unreviewed entries).

Sub-pathway: CO(2) and NH(3) from urea (urease route)
Step 1 of 1: urease (EC 3.5.1.5). Genes: ureB (SAMN04489765_1856, A0A1H1DRJ1), ureC (SAMN04489765_1857, A0A1H1DS21), ureA (SAMN04489765_1855, A0A1H1DS90)
  urea + 2 H2O + H(+) = hydrogencarbonate + 2 NH4(+) [RHEA:20557]
